MapMan bin: Amino acid metabolism > degradation > branched-chain amino acid > branched-chain alpha-keto acid dehydrogenase complex > lipoamide acyltransferase component E2
Species: Physcomitrium patens
Database: MapMan bin assignment (PLAZA 5.0)
Identifier: 4.2.7.2.2
Parent bin: Amino acid metabolism > degradation > branched-chain amino acid > branched-chain alpha-keto acid dehydrogenase complex

Genes assigned to this bin (1):
- LOC112284286 (lipoamide acyltransferase component of branched-chain alpha-keto acid dehydrogenase complex, mitochondrial)
